Organism: Davidia involucrata
Source: MapMan bin assignment (PLAZA 5.0)

Genes assigned to this bin (2):
- Dinv32002
- Dinv02557

MapMan bin: Photosynthesis > photophosphorylation > photosystem II > repair and reassembly cycle > photoprotective factor (MPH1)
Identifier: 1.1.1.4.5
Parent bin: Photosynthesis > photophosphorylation > photosystem II > repair and reassembly cycle
